3-deoxy-D-manno-octulosonate biosynthesis in Marinicauda pacifica

Class: Carbohydrate biosynthesis. Proteins placed by automatic annotation (unreviewed entries).

Sub-pathway: 3-deoxy-D-manno-octulosonate from D-ribulose 5-phosphate
Step 2 of 3: 3-deoxy-8-phosphooctulonate synthase (EC 2.5.1.55). Genes: kdsA (E5162_04455, A0A4S2HFU4)
  D-arabinose 5-phosphate + phosphoenolpyruvate + H2O = 3-deoxy-alpha-D-manno-2-octulosonate-8-phosphate + phosphate [RHEA:14053]
